Organism: Aliiroseovarius sediminilitoris. Proteins placed by automatic annotation (unreviewed entries).

Sub-pathway: L-serine from 3-phospho-D-glycerate
Step 1 of 3: phosphoglycerate dehydrogenase (EC 1.1.1.95). Genes: SAMN05444851_2831 (A0A1I0QRJ1)
  (2R)-3-phosphoglycerate + NAD(+) = 3-phosphooxypyruvate + NADH + H(+) [RHEA:12641]
Step 2 of 3: phosphoserine transaminase (EC 2.6.1.52). Genes: SAMN05444851_2832 (A0A1I0QSP7)
  O-phospho-L-serine + 2-oxoglutarate = 3-phosphooxypyruvate + L-glutamate [RHEA:14329]
Step 3 of 3: phosphoserine phosphatase (EC 3.1.3.3). Genes: SAMN05444851_2834 (A0A1I0QRG3)
  O-phospho-D-serine + H2O = D-serine + phosphate [RHEA:24873]
  O-phospho-L-serine + H2O = L-serine + phosphate [RHEA:21208]

Pathway: L-serine biosynthesis (amino-acid biosynthesis) in Aliiroseovarius sediminilitoris.
